Caprolactam degradation in Kluyveromyces marxianus
Subsystem of kmar (Kluyveromyces_marxianus-GEM), a genome-scale metabolic model of Kluyveromyces marxianus. It holds 4 reactions and 13 genes.

1. R05231 C3 (6-Hydroxyhexanoicacid+NADP+<=>Adipatesemialdehyde+NADPH+H+)
   NADP+ + 6-Hydroxyhexanoic acid <-> H+ + Adipate semialdehyde + NADPH  (cytoplasm)
   Genes: COBRAProtein176 [gi_574140822_dbj_BAO38616.1_] or COBRAProtein419 [gi_574142334_dbj_BAO40126.1_] or COBRAProtein444 [gi_574142452_dbj_BAO40244.1_] or COBRAProtein820 [gi_574144829_dbj_BAO42617.1_] or COBRAProtein176 [gi_574140822_dbj_BAO38616.1_] or COBRAProtein419 [gi_574142334_dbj_BAO40126.1_] or COBRAProtein444 [gi_574142452_dbj_BAO40244.1_] or COBRAProtein820 [gi_574144829_dbj_BAO42617.1_] or COBRAProtein826 [gi_574144862_dbj_BAO42650.1_] or COBRAProtein675 [gi_574143926_dbj_BAO41716.1_]

2. R05099 C3 (Adipatesemialdehyde+NADP++H2O<=>Adipate+NADPH+H+)
   Adipate semialdehyde + H2O + NADP+ <-> H+ + NADPH + Adipate  (cytoplasm)
   Genes: COBRAProtein133 [gi_574140569_dbj_BAO38364.1_] or COBRAProtein259 [gi_574141336_dbj_BAO39130.1_] or COBRAProtein260 [gi_574141337_dbj_BAO39131.1_] or COBRAProtein472 [gi_574142636_dbj_BAO40428.1_] or COBRAProtein505 [gi_574142875_dbj_BAO40666.1_]

3. R06942 C3 (5-Carboxy-2-pentenoyl-CoA+H2O<=>(3S)-3-Hydroxyadipyl-CoA)
   5-Carboxy-2-pentenoyl-CoA + H2O <-> (3S)-3-Hydroxyadipyl-CoA  (cytoplasm)
   Genes: COBRAProtein763 [gi_574144485_dbj_BAO42274.1_]

4. R06941 C3 ((3S)-3-Hydroxyadipyl-CoA+NAD+<=>3-Oxoadipyl-CoA+NADH+H+)
   NAD+ + (3S)-3-Hydroxyadipyl-CoA <-> NADH + H+ + 3-Oxoadipyl-CoA  (cytoplasm)
   Genes: COBRAProtein763 [gi_574144485_dbj_BAO42274.1_] or COBRAProtein348 [gi_574141859_dbj_BAO39652.1_]

Genes: COBRAProtein176, COBRAProtein419, COBRAProtein444, COBRAProtein820, COBRAProtein826, COBRAProtein675, COBRAProtein763, COBRAProtein348, COBRAProtein133, COBRAProtein259, COBRAProtein260, COBRAProtein472, COBRAProtein505